# Lysine degradation - Stratiformator vulcanicus
KEGG pathway svp00310
Organism: Stratiformator vulcanicus (Prokaryotes > Bacteria > Planctomycetota > Stratiformator)
Genes are placed on KEGG's reference pathway by orthology. The organism may not use every step.
Only part of this genome's gene assignments is listed here.
Class: Metabolism > Amino acid metabolism

[Reactions]
- (S)-2-Hydroxyglutarate => 2-Oxoglutarate. (S)-2-Hydroxyglutarate + Quinone <=> 2-Oxoglutarate + Hydroquinone (R12217, EC 1.1.5.13). Catalysed by (S)-2-hydroxyglutarate dehydrogenase: lhgO (Pan189_12950).
- Crotonoyl-CoA => (S)-3-Hydroxybutanoyl-CoA. (S)-3-Hydroxybutanoyl-CoA <=> Crotonoyl-CoA + H2O (R03026, EC 4.2.1.17). Catalysed by 3-hydroxyacyl-CoA dehydrogenase / enoyl-CoA hydratase / 3-hydroxybutyryl-CoA epimerase: fadJ (Pan189_01340).
- (S)-3-Hydroxybutanoyl-CoA <=> Acetoacetyl-CoA. (S)-3-Hydroxybutanoyl-CoA + NAD+ <=> Acetoacetyl-CoA + NADH + H+ (R01975, EC 1.1.1.35). Catalysed by 3-hydroxyacyl-CoA dehydrogenase / enoyl-CoA hydratase / 3-hydroxybutyryl-CoA epimerase: fadJ.
- Acetoacetyl-CoA => Acetyl-CoA. 2 Acetyl-CoA <=> CoA + Acetoacetyl-CoA (R00238, EC 2.3.1.16, 2.3.1.9). Catalysed by acetyl-CoA C-acetyltransferase: thlA (Pan189_01350).
- [Dihydrolipoyllysine-residue succinyltransferase] S-glutaryldihydrolipoyllysine => Glutaryl-CoA. Glutaryl-CoA + Enzyme N6-(dihydrolipoyl)lysine <=> CoA + [Dihydrolipoyllysine-residue succinyltransferase] S-glutaryldihydrolipoyllysine (R02571, EC 2.3.1.61). Catalysed by 2-oxoglutarate dehydrogenase E2 component (dihydrolipoamide succinyltransferase): sucB (Pan189_02780).
- Enzyme N6-(dihydrolipoyl)lysine => Enzyme N6-(lipoyl)lysine. Enzyme N6-(dihydrolipoyl)lysine + NAD+ <=> Enzyme N6-(lipoyl)lysine + NADH + H+ (R07618, EC 1.8.1.4). Catalysed by dihydrolipoyl dehydrogenase: lpdA (Pan189_15200), lpd (Pan189_42800).
- 4-Trimethylammoniobutanal => 4-Trimethylammoniobutanoate. 4-Trimethylammoniobutanal + NAD+ + H2O <=> 4-Trimethylammoniobutanoate + NADH + H+ (R03283, EC 1.2.1.3). Catalysed by aldehyde dehydrogenase (NAD+): betB (Pan189_20410).
